EMBL GEMs Pseudomonas sagittaria JCM 18195: Arginine and proline metabolism
Organism: Pseudomonas sagittaria JCM 18195
39 reactions and 42 genes.
The model file names no subsystems; reactions are grouped by the subsystem or pathway that their identifiers have in BiGG, VMH, KEGG or MetaCyc, so a group may be only a fragment of its pathway.

reaction | equation | compartment | EC | gene rule | PMID
Acetylornithine deacetylase | N2-Acetyl-L-ornithine + H2O → Acetate + Ornithine | cytosol | 3.5.1.16 | WP_092429924.1 | -
Ornithine carbamoyltransferase | Carbamoyl phosphate + Ornithine ⇌ L-Citrulline + H+ + Phosphate | cytosol | 2.1.3.3 | WP_092430722.1 or WP_092433916.1 | -
Argininosuccinate synthase | L-Aspartate + ATP + L-Citrulline → AMP + N(omega)-(L-Arginino)succinate + H+ + Diphosphate | cytosol | 6.3.4.5 | WP_090313595.1 | -
Argininosuccinate lyase | N(omega)-(L-Arginino)succinate ⇌ L-Arginine + Fumarate | cytosol | 4.3.2.1 | WP_092431606.1 | -
Arginine decarboxylase | L-Arginine + H+ → Agmatine + CO2 | cytosol | 4.1.1.19 | WP_092430716.1 or WP_092433194.1 | -
Agmatinase | Agmatine + H2O → Putrescine + Urea | cytosol | 3.5.3.11 | WP_092427921.1 | -
Spermidine synthase | S-Adenosylmethioninamine + Putrescine → 5-Methylthioadenosine + H+ + Spermidine | cytosol | 2.5.1.16 | WP_092428987.1 or WP_092429238.1 | -
5  methylthioadenosine phosphorylase | 5-Methylthioadenosine + Phosphate → Adenine + 5-Methylthio-5-deoxy-D-ribose 1-phosphate | cytosol | 2.4.2.28 | WP_092431209.1 | -
5-methylthioribose-1-phosphate isomerase | 5-Methylthio-5-deoxy-D-ribose 1-phosphate ⇌ 5-Methylthio-5-deoxy-D-ribulose 1-phosphate | cytosol | 5.3.1.23 | WP_092431896.1 | -
5-Methylthio-5-deoxy-D-ribulose 1-phosphate dehydratase | 5-Methylthio-5-deoxy-D-ribulose 1-phosphate → H2O + 2,3-diketo-5-methylthio-1-phosphopentane | cytosol | 4.2.1.109 | WP_092429244.1 | -
2,3-diketo-5-methylthio-1-phosphopentane degradation reaction | H2O + O2 + 2,3-diketo-5-methylthio-1-phosphopentane → Formate + 2 H+ + Phosphate + 2-keto-4-methylthiobutyrate | cytosol | - | - | -
2-keto-4-methylthiobutyrate transamination | L-Glutamate + 2-keto-4-methylthiobutyrate → 2-Oxoglutarate + L-Methionine | cytosol | 2.6.1.5, 2.6.1.57 | WP_092431175.1 or WP_092433552.1 | -
4-aminobutyrate transaminase | 4-Aminobutanoate + 2-Oxoglutarate → L-Glutamate + Succinic semialdehyde | cytosol | 2.6.1.19 | WP_092433544.1 or WP_092434737.1 or WP_092435661.1 | -
N-acetylglutamate synthase | Acetyl-CoA + L-Glutamate → N-Acetyl-L-glutamate + CoA + H+ | cytosol | 2.3.1.1 | WP_092427191.1 or WP_092429926.1 | -
Acetylglutamate kinase | N-Acetyl-L-glutamate + ATP → N-Acetyl-L-glutamyl 5-phosphate + ADP | cytosol | 2.7.2.8 | WP_092431677.1 | -
N-acetyl-g-glutamyl-phosphate reductase | N-Acetyl-L-glutamate 5-semialdehyde + NADP+ + Phosphate ⇌ N-Acetyl-L-glutamyl 5-phosphate + H+ + NADPH | cytosol | 1.2.1.38 | WP_092431371.1 | -
Acetylornithine transaminase | N2-Acetyl-L-ornithine + 2-Oxoglutarate ⇌ N-Acetyl-L-glutamate 5-semialdehyde + L-Glutamate | cytosol | 2.6.1.11 | WP_092432264.1 | -
Glutamate 5-kinase | ATP + L-Glutamate → ADP + L-Glutamate 5-phosphate | cytosol | 2.7.2.11 | WP_092429447.1 | -
Glutamate-5-semialdehyde dehydrogenase | L-Glutamate 5-phosphate + H+ + NADPH → L-Glutamate 5-semialdehyde + NADP+ + Phosphate | cytosol | 1.2.1.41 | WP_092427665.1 | -
L-glutamate 5-semialdehyde dehydratase (spontaneous) | L-Glutamate 5-semialdehyde → 1-Pyrroline-5-carboxylate + H+ + H2O | cytosol | - | none (spontaneous) | -
1-pyrroline-5-carboxylate dehydrogenase | 1-Pyrroline-5-carboxylate + 2 H2O + NAD+ → L-Glutamate + H+ + NADH | cytosol | 1.5.1.12 | WP_092433980.1 | -
Pyrroline-5-carboxylate reductase | 1-Pyrroline-5-carboxylate + 2 H+ + NADPH → NADP+ + L-Proline | cytosol | 1.5.1.2 | WP_092429667.1 | -
Proline dehydrogenase | FAD + L-Proline → 1-Pyrroline-5-carboxylate + FADH2 + H+ | cytosol | 1.5.99.8 | WP_092433980.1 | -
Succinate-semialdehyde dehydrogenase (NAD) | H2O + NAD+ + Succinic semialdehyde → 2 H+ + NADH + Succinate | cytosol | 1.2.1.24 | WP_092431867.1 or WP_092434734.1 | -
Succinate-semialdehyde dehydrogenase (NADP) | H2O + NADP+ + Succinic semialdehyde → 2 H+ + NADPH + Succinate | cytosol | 1.2.1.79 | WP_092429912.1 or WP_092434734.1 | -
Succinylornithine transaminase | 2-Oxoglutarate + N2-Succinyl-L-ornithine → L-Glutamate + N2-Succinyl-L-glutamate 5-semialdehyde | cytosol | 2.6.1.81 | WP_092432264.1 | -
Succinylglutamic semialdehyde dehydrogenase | H2O + NAD+ + N2-Succinyl-L-glutamate 5-semialdehyde → 2 H+ + NADH + N2-Succinyl-L-glutamate | cytosol | 1.2.1.71 | - | -
Succinylglutamate desuccinylase | H2O + N2-Succinyl-L-glutamate → L-Glutamate + Succinate | cytosol | 3.5.1.96 | WP_092432259.1 | -
L Arginine pyruvate transaminase | L-Arginine + Pyruvate ⇌ L-Alanine + 2-Oxoarginine | cytosol | 2.6.1.84 | WP_092430529.1 | -
Oxoarginine decarboxylase | H+ + 2-Oxoarginine → CO2 + 4-Guanidinobutanal | cytosol | 4.1.1.75 | - | -
4 Guanidinobutanoate | H2O + NAD+ + 4-Guanidinobutanal → 2 H+ + NADH + 4 Guanidinobutanoate | cytosol | 1.2.1.54 | WP_092431664.1 | -
4-Guanidinobutanoate amidinohydrolase | H2O + 4 Guanidinobutanoate → 4-Aminobutanoate + Urea | cytosol | 3.5.3.7 | - | -
Arginine succinyltransferase | L-Arginine + Succinyl-CoA → CoA + H+ + N2-Succinyl-L-arginine | cytosol | 2.3.1.109 | WP_092432261.1 and WP_092432263.1 | -
Succinylarginine dihydrolase | 2 H+ + 2 H2O + N2-Succinyl-L-arginine → CO2 + 2 Ammonium + N2-Succinyl-L-ornithine | cytosol | 3.5.3.23 | - | -
Ornithine cyclodeaminase | Ornithine → Ammonium + L-Proline | cytosol | 4.3.1.12 | WP_092427854.1 | -
Ornithine Decarboxylase | H+ + Ornithine → CO2 + Putrescine | cytosol | 4.1.1.17 | WP_092432009.1 | -
Adenosylmethionine decarboxylase | S-Adenosyl-L-methionine + H+ → S-Adenosylmethioninamine + CO2 | cytosol | 4.1.1.50 | WP_092431385.1 | -
Aminopeptidase (pro-gly) | H2O + L-Prolinylglycine → Glycine + L-Proline | cytosol | - | WP_092427539.1 or WP_092432587.1 | -
Carbamoyl-phosphate synthase (glutamine-hydrolysing) | 2 ATP + L-Glutamine + H2O + Bicarbonate → 2 ADP + Carbamoyl phosphate + L-Glutamate + 2 H+ + Phosphate | cytosol | 6.3.5.5 | WP_092429395.1 and WP_092429397.1 | -

Genes: WP_092433544.1, WP_092434737.1, WP_092435661.1, WP_092431677.1, WP_092427191.1, WP_092429926.1, WP_092429924.1, WP_092432264.1, WP_092431385.1, WP_092427921.1, WP_092431371.1, WP_092427539.1, WP_092432587.1, WP_092430716.1, WP_092433194.1, WP_092431606.1, WP_090313595.1, WP_092430529.1, WP_092432261.1, WP_092432263.1, WP_092429395.1, WP_092429397.1, WP_092427665.1, WP_092431664.1, WP_092429447.1, WP_092429244.1, WP_092431209.1, WP_092431896.1, WP_092430722.1, WP_092433916.1, WP_092427854.1, WP_092432009.1, WP_092433980.1, WP_092429667.1, WP_092432259.1, WP_092428987.1, WP_092429238.1, WP_092431867.1, WP_092434734.1, WP_092429912.1, WP_092431175.1, WP_092433552.1